Protein biosynthesis > ribosome biogenesis > large ribosomal subunit (LSU) > LSU proteome > component RPL37
Setaria italica, MapMan bin assignment (PLAZA 5.0)

Identifier: 17.1.2.1.39
Parent bin: Protein biosynthesis > ribosome biogenesis > large ribosomal subunit (LSU) > LSU proteome

Genes assigned to this bin (3):
- Seita.1G119400
- Seita.1G120600
- Seita.1G363500
